MapMan bin: External stimuli response > light > red/far red light > transcriptional regulator (FRS)
Species: Fragaria vesca
Database: MapMan bin assignment (PLAZA 5.0)
Identifier: 26.1.1.6
Parent bin: External stimuli response > light > red/far red light

Genes assigned to this bin (2):
- FvH4_6g39513
- FvH4_6g39512
